Organism: Lolium perenne
Source: MapMan bin assignment (PLAZA 5.0)

5'-end capping (7):
V3.Lp_chr2_0G18176, V3.Lp_chr4_0G20610, V3.Lp_chr7_0.1G7050, V3.Lp_chr2_0G15876, V3.Lp_chr4_0G10976, V3.Lp_chr4_0G17366, V3.Lp_chr6_0G11740

Messenger ribonucleoparticle (mRNP) export (29):
V3.Lp_chr7_0.1G2678, V3.Lp_chr6_0G10956, V3.Lp_chr5_0G12274, V3.Lp_chr5_0G11002, V3.Lp_chr7_0.1G8172, V3.Lp_chr2_0G4940, V3.Lp_chr7_0.1G11180, V3.Lp_chr4_0G19472, V3.Lp_chr1_0G4708, V3.Lp_chr2_0G24070, V3.Lp_chr4_0G20488, V3.Lp_chr1_0G14946, V3.Lp_chr3_0G18282, V3.Lp_chr6_0G20738, V3.Lp_chr1_0G6868, V3.Lp_chr4_0G28532, V3.Lp_chr3_0G9038, V3.Lp_chr2_0G3048, V3.Lp_chr6_0G16892, V3.Lp_chr1_0G19896, V3.Lp_chr6_0G12370, V3.Lp_chr2_0G3564, V3.Lp_chr5_0G11720, V3.Lp_chr4_0G13338, V3.Lp_chr5_0G9550,
V3.Lp_chr3_0G12402, V3.Lp_chr3_0G6542, V3.Lp_chr7_0.1G5668, V3.Lp_chr4_0G26044

Organelle machinery (134):
V3.Lp_chr1_0G10400, V3.Lp_chr1_0G11388, V3.Lp_chr1_0G12004, V3.Lp_chr1_0G12438, V3.Lp_chr1_0G12660, V3.Lp_chr1_0G12860, V3.Lp_chr1_0G15688, V3.Lp_chr1_0G1618, V3.Lp_chr1_0G16198, V3.Lp_chr1_0G18816, V3.Lp_chr1_0G19010, V3.Lp_chr1_0G19676, V3.Lp_chr1_0G3404, V3.Lp_chr1_0G5568, V3.Lp_chr1_0G6138, V3.Lp_chr1_0G7454, V3.Lp_chr2_0G11412, V3.Lp_chr2_0G11866, V3.Lp_chr2_0G12050, V3.Lp_chr2_0G12828, V3.Lp_chr2_0G15602, V3.Lp_chr2_0G16008, V3.Lp_chr2_0G16994, V3.Lp_chr2_0G17260, V3.Lp_chr2_0G20558,
V3.Lp_chr2_0G20572, V3.Lp_chr2_0G23896, V3.Lp_chr2_0G24028, V3.Lp_chr2_0G2716, V3.Lp_chr2_0G280, V3.Lp_chr2_0G2880, V3.Lp_chr2_0G3384, V3.Lp_chr2_0G4284, V3.Lp_chr2_0G5512, V3.Lp_chr2_0G5788, V3.Lp_chr2_0G5860, V3.Lp_chr2_0G7124, V3.Lp_chr2_0G7158, V3.Lp_chr3_0G10864, V3.Lp_chr3_0G11622, V3.Lp_chr3_0G11908, V3.Lp_chr3_0G12198, V3.Lp_chr3_0G13974, V3.Lp_chr3_0G14126, V3.Lp_chr3_0G14672, V3.Lp_chr3_0G15156, V3.Lp_chr3_0G1548, V3.Lp_chr3_0G16026, V3.Lp_chr3_0G16074, V3.Lp_chr3_0G16410,
V3.Lp_chr3_0G16986, V3.Lp_chr3_0G17402, V3.Lp_chr3_0G17464, V3.Lp_chr3_0G17658, V3.Lp_chr3_0G1958, V3.Lp_chr3_0G19866, V3.Lp_chr3_0G20088, V3.Lp_chr3_0G22428, V3.Lp_chr3_0G22716, V3.Lp_chr3_0G24120, V3.Lp_chr3_0G24990, V3.Lp_chr3_0G26276, V3.Lp_chr3_0G42, V3.Lp_chr3_0G4960, V3.Lp_chr3_0G7816, V3.Lp_chr3_0G8174, V3.Lp_chr4_0G10984, V3.Lp_chr4_0G11296, V3.Lp_chr4_0G12134, V3.Lp_chr4_0G15056, V3.Lp_chr4_0G15144, V3.Lp_chr4_0G1586, V3.Lp_chr4_0G17160, V3.Lp_chr4_0G18840, V3.Lp_chr4_0G21920,
V3.Lp_chr4_0G2244, V3.Lp_chr4_0G2262, V3.Lp_chr4_0G25442, V3.Lp_chr4_0G29710, V3.Lp_chr4_0G3048, V3.Lp_chr4_0G3832, V3.Lp_chr4_0G4156, V3.Lp_chr4_0G4166, V3.Lp_chr4_0G4182, V3.Lp_chr4_0G4190, V3.Lp_chr4_0G480, V3.Lp_chr4_0G5384, V3.Lp_chr4_0G6742, V3.Lp_chr4_0G6972, V3.Lp_chr4_0G7136, V3.Lp_chr5_0G12710, V3.Lp_chr5_0G16234, V3.Lp_chr5_0G18602, V3.Lp_chr5_0G18714, V3.Lp_chr5_0G2062, V3.Lp_chr5_0G7304, V3.Lp_chr5_0G7332, V3.Lp_chr5_0G9386, V3.Lp_chr6_0G10404, V3.Lp_chr6_0G10590,
V3.Lp_chr6_0G11978, V3.Lp_chr6_0G13508, V3.Lp_chr6_0G14096, V3.Lp_chr6_0G15230, V3.Lp_chr6_0G15620, V3.Lp_chr6_0G17884, V3.Lp_chr6_0G18608, V3.Lp_chr6_0G7230, V3.Lp_chr6_0G7232, V3.Lp_chr6_0G9802, V3.Lp_chr7_0.1G10820, V3.Lp_chr7_0.1G232, V3.Lp_chr7_0.1G2354, V3.Lp_chr7_0.1G3294, V3.Lp_chr7_0.1G330, V3.Lp_chr7_0.1G3720, V3.Lp_chr7_0.1G3840, V3.Lp_chr7_0.1G4148, V3.Lp_chr7_0.1G4564, V3.Lp_chr7_0.1G5888, V3.Lp_chr7_0.1G6030, V3.Lp_chr7_0.1G6208, V3.Lp_chr7_0.1G6546, V3.Lp_chr7_0.1G6988, V3.Lp_chr7_0.1G7090,
V3.Lp_chr7_0.1G7244, V3.Lp_chr7_0.1G742, V3.Lp_chr7_0.1G7430, V3.Lp_chr7_0.1G7480, V3.Lp_chr7_0.1G8294, V3.Lp_chr7_0.1G8722, V3.Lp_scaffold_4680G18, V3.Lp_scaffold_5407G2, V3.Lp_scaffold_698G26

Pre-mRNA splicing (153):
V3.Lp_chr1_0G10198, V3.Lp_chr1_0G13284, V3.Lp_chr1_0G13792, V3.Lp_chr1_0G14098, V3.Lp_chr1_0G14140, V3.Lp_chr1_0G14154, V3.Lp_chr1_0G1488, V3.Lp_chr1_0G16030, V3.Lp_chr1_0G17328, V3.Lp_chr1_0G18152, V3.Lp_chr1_0G19896, V3.Lp_chr1_0G19944, V3.Lp_chr1_0G4120, V3.Lp_chr1_0G4424, V3.Lp_chr1_0G5838, V3.Lp_chr1_0G6546, V3.Lp_chr1_0G8028, V3.Lp_chr1_0G8160, V3.Lp_chr1_0G8768, V3.Lp_chr1_0G8830, V3.Lp_chr1_0G9210, V3.Lp_chr1_0G9284, V3.Lp_chr1_0G9594, V3.Lp_chr2_0G10504, V3.Lp_chr2_0G12142,
V3.Lp_chr2_0G14174, V3.Lp_chr2_0G14622, V3.Lp_chr2_0G15620, V3.Lp_chr2_0G16244, V3.Lp_chr2_0G22304, V3.Lp_chr2_0G23446, V3.Lp_chr2_0G23448, V3.Lp_chr2_0G4232, V3.Lp_chr2_0G5156, V3.Lp_chr2_0G8072, V3.Lp_chr2_0G9064, V3.Lp_chr3_0G10076, V3.Lp_chr3_0G10102, V3.Lp_chr3_0G11612, V3.Lp_chr3_0G12402, V3.Lp_chr3_0G12972, V3.Lp_chr3_0G13254, V3.Lp_chr3_0G14482, V3.Lp_chr3_0G14864, V3.Lp_chr3_0G16120, V3.Lp_chr3_0G20366, V3.Lp_chr3_0G20986, V3.Lp_chr3_0G22258, V3.Lp_chr3_0G25534, V3.Lp_chr3_0G2600,
V3.Lp_chr3_0G2956, V3.Lp_chr3_0G6616, V3.Lp_chr3_0G6934, V3.Lp_chr3_0G8172, V3.Lp_chr3_0G9784, V3.Lp_chr3_0G9928, V3.Lp_chr3_0G9954, V3.Lp_chr4_0G10190, V3.Lp_chr4_0G1178, V3.Lp_chr4_0G13128, V3.Lp_chr4_0G13476, V3.Lp_chr4_0G13704, V3.Lp_chr4_0G14482, V3.Lp_chr4_0G16, V3.Lp_chr4_0G17716, V3.Lp_chr4_0G17910, V3.Lp_chr4_0G18196, V3.Lp_chr4_0G18872, V3.Lp_chr4_0G19900, V3.Lp_chr4_0G20552, V3.Lp_chr4_0G21758, V3.Lp_chr4_0G2204, V3.Lp_chr4_0G22142, V3.Lp_chr4_0G22748, V3.Lp_chr4_0G22828,
V3.Lp_chr4_0G23114, V3.Lp_chr4_0G23578, V3.Lp_chr4_0G25028, V3.Lp_chr4_0G26056, V3.Lp_chr4_0G26874, V3.Lp_chr4_0G28962, V3.Lp_chr4_0G2910, V3.Lp_chr4_0G29838, V3.Lp_chr4_0G4604, V3.Lp_chr4_0G570, V3.Lp_chr4_0G6464, V3.Lp_chr4_0G7078, V3.Lp_chr4_0G7158, V3.Lp_chr4_0G780, V3.Lp_chr5_0G10274, V3.Lp_chr5_0G14316, V3.Lp_chr5_0G15574, V3.Lp_chr5_0G16460, V3.Lp_chr5_0G18644, V3.Lp_chr5_0G18798, V3.Lp_chr5_0G2042, V3.Lp_chr5_0G3524, V3.Lp_chr5_0G3530, V3.Lp_chr5_0G370, V3.Lp_chr5_0G4384,
V3.Lp_chr5_0G5620, V3.Lp_chr5_0G744, V3.Lp_chr5_0G9630, V3.Lp_chr6_0G10396, V3.Lp_chr6_0G11170, V3.Lp_chr6_0G11446, V3.Lp_chr6_0G1492, V3.Lp_chr6_0G14940, V3.Lp_chr6_0G15040, V3.Lp_chr6_0G15160, V3.Lp_chr6_0G16584, V3.Lp_chr6_0G18108, V3.Lp_chr6_0G18116, V3.Lp_chr6_0G1980, V3.Lp_chr6_0G1988, V3.Lp_chr6_0G19910, V3.Lp_chr6_0G20724, V3.Lp_chr6_0G2530, V3.Lp_chr6_0G2632, V3.Lp_chr6_0G2820, V3.Lp_chr6_0G5200, V3.Lp_chr6_0G5374, V3.Lp_chr6_0G788, V3.Lp_chr6_0G792, V3.Lp_chr6_0G880,
V3.Lp_chr6_0G9148, V3.Lp_chr6_0G9496, V3.Lp_chr6_0G9786, V3.Lp_chr6_0G9870, V3.Lp_chr7_0.1G10164, V3.Lp_chr7_0.1G10186, V3.Lp_chr7_0.1G11730, V3.Lp_chr7_0.1G11804, V3.Lp_chr7_0.1G1366, V3.Lp_chr7_0.1G154, V3.Lp_chr7_0.1G1628, V3.Lp_chr7_0.1G2542, V3.Lp_chr7_0.1G390, V3.Lp_chr7_0.1G4332, V3.Lp_chr7_0.1G4592, V3.Lp_chr7_0.1G5552, V3.Lp_chr7_0.1G5778, V3.Lp_chr7_0.1G6082, V3.Lp_chr7_0.1G6602, V3.Lp_chr7_0.1G680, V3.Lp_chr7_0.1G6802, V3.Lp_chr7_0.1G7016, V3.Lp_chr7_0.1G7598, V3.Lp_chr7_0.1G7602, V3.Lp_chr7_0.1G7904,
V3.Lp_chr7_0.1G8176, V3.Lp_chr7_0.1G880, V3.Lp_chr7_0.1G9640

3'-end (40):
V3.Lp_chr5_0G15026, V3.Lp_chr2_0G978, V3.Lp_chr7_0.1G2118, V3.Lp_chr5_0G7096, V3.Lp_chr4_0G19376, V3.Lp_chr2_0G344, V3.Lp_chr1_0G11296, V3.Lp_chr6_0G6858, V3.Lp_chr1_0G17204, V3.Lp_chr1_0G3684, V3.Lp_chr6_0G4580, V3.Lp_chr3_0G4404, V3.Lp_chr5_0G5548, V3.Lp_chr5_0G18794, V3.Lp_chr7_0.1G7076, V3.Lp_chr1_0G14610, V3.Lp_chr1_0G14120, V3.Lp_chr2_0G614, V3.Lp_chr6_0G7266, V3.Lp_chr1_0G2612, V3.Lp_chr7_0.1G11220, V3.Lp_chr6_0G16482, V3.Lp_chr7_0.1G9434, V3.Lp_chr6_0G13482, V3.Lp_chr7_0.1G7450,
V3.Lp_chr4_0G6054, V3.Lp_chr1_0G11294, V3.Lp_chr3_0G22208, V3.Lp_chr1_0G11290, V3.Lp_chr6_0G6860, V3.Lp_chr4_0G6470, V3.Lp_chr4_0G12016, V3.Lp_chr4_0G5256, V3.Lp_chr3_0G15200, V3.Lp_chr2_0G20122, V3.Lp_chr3_0G24284, V3.Lp_chr4_0G11892, V3.Lp_chr4_0G21768, V3.Lp_chr5_0G14214, V3.Lp_chr6_0G2550

Surveillance (56):
V3.Lp_chr1_0G17994, V3.Lp_chr6_0G3370, V3.Lp_chr4_0G12396, V3.Lp_chr2_0G5408, V3.Lp_chr6_0G17076, V3.Lp_chr3_0G20606, V3.Lp_chr3_0G6364, V3.Lp_chr3_0G10590, V3.Lp_chr2_0G21142, V3.Lp_chr1_0G11016, V3.Lp_chr1_0G10704, V3.Lp_chr1_0G7322, V3.Lp_chr2_0G18340, V3.Lp_chr3_0G22842, V3.Lp_chr7_0.1G12194, V3.Lp_chr1_0G17336, V3.Lp_chr1_0G18150, V3.Lp_chr3_0G2026, V3.Lp_chr6_0G20068, V3.Lp_chr3_0G14600, V3.Lp_chr2_0G24476, V3.Lp_chr2_0G15564, V3.Lp_chr2_0G20386, V3.Lp_chr3_0G7552, V3.Lp_chr7_0.1G82,
V3.Lp_chr6_0G10144, V3.Lp_chr1_0G16498, V3.Lp_chr7_0.1G3068, V3.Lp_chr1_0G14220, V3.Lp_chr5_0G9880, V3.Lp_chr4_0G8686, V3.Lp_chr4_0G27336, V3.Lp_chr4_0G10084, V3.Lp_chr6_0G12422, V3.Lp_chr3_0G18430, V3.Lp_chr5_0G17504, V3.Lp_chr2_0G18012, V3.Lp_chr4_0G26060, V3.Lp_chr2_0G7894, V3.Lp_chr1_0G16258, V3.Lp_chr5_0G9432, V3.Lp_chr3_0G21094, V3.Lp_chr1_0G13174, V3.Lp_chr5_0G9852, V3.Lp_chr4_0G3910, V3.Lp_chr1_0G7004, V3.Lp_chr3_0G10062, V3.Lp_chr7_0.1G6562, V3.Lp_chr6_0G17178, V3.Lp_chr3_0G13326,
V3.Lp_chr4_0G27952, V3.Lp_chr5_0G7516, V3.Lp_chr6_0G16344, V3.Lp_chr6_0G14788, V3.Lp_chr2_0G4286, V3.Lp_chr5_0G17564

Modification (92):
V3.Lp_chr1_0G11582, V3.Lp_chr1_0G12888, V3.Lp_chr1_0G14906, V3.Lp_chr1_0G17314, V3.Lp_chr1_0G18698, V3.Lp_chr1_0G4324, V3.Lp_chr1_0G6514, V3.Lp_chr1_0G698, V3.Lp_chr1_0G700, V3.Lp_chr1_0G7806, V3.Lp_chr1_0G9150, V3.Lp_chr2_0G11886, V3.Lp_chr2_0G13694, V3.Lp_chr2_0G14048, V3.Lp_chr2_0G16918, V3.Lp_chr2_0G18316, V3.Lp_chr2_0G19188, V3.Lp_chr2_0G1980, V3.Lp_chr2_0G2094, V3.Lp_chr2_0G21246, V3.Lp_chr2_0G21304, V3.Lp_chr2_0G2380, V3.Lp_chr2_0G24734, V3.Lp_chr2_0G4308, V3.Lp_chr2_0G4314,
V3.Lp_chr2_0G4690, V3.Lp_chr2_0G8946, V3.Lp_chr3_0G11516, V3.Lp_chr3_0G14830, V3.Lp_chr3_0G15376, V3.Lp_chr3_0G19640, V3.Lp_chr3_0G21102, V3.Lp_chr3_0G21720, V3.Lp_chr3_0G21730, V3.Lp_chr3_0G3632, V3.Lp_chr3_0G4156, V3.Lp_chr3_0G7930, V3.Lp_chr3_0G8242, V3.Lp_chr3_0G9222, V3.Lp_chr4_0G15364, V3.Lp_chr4_0G18312, V3.Lp_chr4_0G18982, V3.Lp_chr4_0G19628, V3.Lp_chr4_0G19750, V3.Lp_chr4_0G1982, V3.Lp_chr4_0G20858, V3.Lp_chr4_0G21534, V3.Lp_chr4_0G21674, V3.Lp_chr4_0G24358, V3.Lp_chr4_0G24588,
V3.Lp_chr4_0G26016, V3.Lp_chr4_0G26398, V3.Lp_chr4_0G26588, V3.Lp_chr4_0G26728, V3.Lp_chr4_0G28620, V3.Lp_chr4_0G3998, V3.Lp_chr4_0G5486, V3.Lp_chr4_0G5554, V3.Lp_chr5_0G10022, V3.Lp_chr5_0G13258, V3.Lp_chr5_0G14852, V3.Lp_chr5_0G1910, V3.Lp_chr5_0G3438, V3.Lp_chr5_0G4256, V3.Lp_chr5_0G6734, V3.Lp_chr5_0G9620, V3.Lp_chr6_0G11308, V3.Lp_chr6_0G13160, V3.Lp_chr6_0G14068, V3.Lp_chr6_0G14834, V3.Lp_chr6_0G15202, V3.Lp_chr6_0G16096, V3.Lp_chr6_0G9986, V3.Lp_chr7_0.1G10418, V3.Lp_chr7_0.1G11542,
V3.Lp_chr7_0.1G12250, V3.Lp_chr7_0.1G1362, V3.Lp_chr7_0.1G3392, V3.Lp_chr7_0.1G3396, V3.Lp_chr7_0.1G3842, V3.Lp_chr7_0.1G4072, V3.Lp_chr7_0.1G4140, V3.Lp_chr7_0.1G4544, V3.Lp_chr7_0.1G4994, V3.Lp_chr7_0.1G5482, V3.Lp_chr7_0.1G6904, V3.Lp_chr7_0.1G7356, V3.Lp_chr7_0.1G7368, V3.Lp_chr7_0.1G748, V3.Lp_chr7_0.1G8334, V3.Lp_chr7_0.1G9066, V3.Lp_scaffold_665G38

Ribonuclease activities (20):
V3.Lp_chr5_0G17778, V3.Lp_chr4_0G13798, V3.Lp_chr2_0G8922, V3.Lp_chr4_0G22340, V3.Lp_chr2_0G4036, V3.Lp_chr1_0G14586, V3.Lp_chr6_0G6806, V3.Lp_chr4_0G12080, V3.Lp_chr3_0G6878, V3.Lp_chr5_0G15268, V3.Lp_chr3_0G25676, V3.Lp_chr3_0G1248, V3.Lp_chr5_0G7442, V3.Lp_chr2_0G13754, V3.Lp_chr6_0G4614, V3.Lp_chr4_0G13350, V3.Lp_chr4_0G25692, V3.Lp_chr2_0G16778, V3.Lp_chr6_0G7964, V3.Lp_chr4_0G24480

Chaperone activities (7):
V3.Lp_chr2_0G10834, V3.Lp_chr2_0G17500, V3.Lp_chr2_0G684, V3.Lp_chr3_0G15352, V3.Lp_chr3_0G5088, V3.Lp_chr4_0G13600, V3.Lp_chr7_0.1G3282

MRNA sequestration (28):
V3.Lp_chr2_0G7830, V3.Lp_chr5_0G5152, V3.Lp_chr3_0G8374, V3.Lp_chr6_0G3794, V3.Lp_chr1_0G5204, V3.Lp_chr7_0.1G4844, V3.Lp_chr3_0G25890, V3.Lp_chr7_0.1G3836, V3.Lp_chr2_0G5486, V3.Lp_chr2_0G2640, V3.Lp_chr4_0G20142, V3.Lp_chr4_0G3708, V3.Lp_chr7_0.1G10604, V3.Lp_chr2_0G13530, V3.Lp_chr4_0G25394, V3.Lp_chr1_0G17882, V3.Lp_chr1_0G2168, V3.Lp_chr2_0G2638, V3.Lp_chr4_0G14660, V3.Lp_chr2_0G21560, V3.Lp_chr4_0G7866, V3.Lp_chr2_0G6536, V3.Lp_chr2_0G14364, V3.Lp_chr4_0G7540, V3.Lp_chr5_0G6286,
V3.Lp_chr2_0G22090, V3.Lp_chr4_0G17642, V3.Lp_chr3_0G22832

MRNA silencing (32):
V3.Lp_chr1_0G13170, V3.Lp_chr1_0G6636, V3.Lp_chr2_0G11634, V3.Lp_chr2_0G19366, V3.Lp_chr3_0G11644, V3.Lp_chr3_0G11998, V3.Lp_chr3_0G13164, V3.Lp_chr3_0G17656, V3.Lp_chr3_0G20048, V3.Lp_chr3_0G20052, V3.Lp_chr3_0G20058, V3.Lp_chr4_0G12916, V3.Lp_chr4_0G14946, V3.Lp_chr4_0G24904, V3.Lp_chr4_0G27654, V3.Lp_chr4_0G2876, V3.Lp_chr4_0G3762, V3.Lp_chr5_0G8882, V3.Lp_chr6_0G12662, V3.Lp_chr6_0G13312, V3.Lp_chr6_0G1530, V3.Lp_chr6_0G1538, V3.Lp_chr6_0G2896, V3.Lp_chr6_0G6676, V3.Lp_chr7_0.1G10660,
V3.Lp_chr7_0.1G12544, V3.Lp_chr7_0.1G12570, V3.Lp_chr7_0.1G2036, V3.Lp_chr7_0.1G308, V3.Lp_chr7_0.1G3298, V3.Lp_chr7_0.1G3898, V3.Lp_chr7_0.1G8944

MapMan bin: RNA processing
Identifier: 16
Child terms with annotated genes: RNA processing > RNA 5'-end capping (7); RNA processing > messenger ribonucleoparticle (mRNP) export (29); RNA processing > organelle machinery (134); RNA processing > pre-mRNA splicing (153); RNA processing > RNA 3'-end processing (40); RNA processing > RNA surveillance (56); RNA processing > RNA modification (92); RNA processing > ribonuclease activities (20); RNA processing > RNA chaperone activities (7); RNA processing > mRNA sequestration (28); RNA processing > mRNA silencing (32)
